Glycerophospholipid metabolism in Bifidobacterium choerinum

Class: Membrane lipid metabolism. Proteins placed by automatic annotation (unreviewed entries).

Member: glycerol-3-phosphate dehydrogenase [NAD(P)(+)] (EC 1.1.1.94); glycerol-3-phosphate dehydrogenase (NAD(+)) (EC 1.1.1.8). Genes: gpsA (BCHO_0283, A0A087AHF0)
  sn-glycerol 3-phosphate + NAD(+) = dihydroxyacetone phosphate + NADH + H(+) [RHEA:11092]
  sn-glycerol 3-phosphate + NADP(+) = dihydroxyacetone phosphate + NADPH + H(+) [RHEA:11096]
